Mycolic acid biosynthesis - Alkalitalea saponilacus
KEGG pathway asx00074
Organism: Alkalitalea saponilacus (Prokaryotes > Bacteria > Bacteroidota > Alkalitalea)
The steps and any description are KEGG's general ones. This genome's genes are matched to them by orthology.
Only part of this genome's gene assignments is listed here.
Class: Metabolism > Lipid metabolism

Reactions:
* Malonyl-CoA + Acyl-carrier protein => Malonyl-[acyl-carrier protein]. Malonyl-CoA + Acyl-carrier protein <=> CoA + Malonyl-[acyl-carrier protein] (R01626, EC 2.3.1.39). Catalysed by [acyl-carrier-protein] S-malonyltransferase: fabD (CDL62_04665).
